Organism: Robiginitalea myxolifaciens. Proteins placed by automatic annotation (unreviewed entries).

Sub-pathway: D-glyceraldehyde 3-phosphate and glycerone phosphate from D-glucose
Step 2 of 4: glucose-6-phosphate isomerase (EC 5.3.1.9). Genes: pgi (SAMN04490243_1317, A0A1I6G6S7)
  alpha-D-glucose 6-phosphate = beta-D-fructose 6-phosphate [RHEA:11816]
Step 3 of 4: 6-phosphofructokinase (EC 2.7.1.11). Genes: pfkA (SAMN04490243_2125, A0A1I6H2E1)
  beta-D-fructose 6-phosphate + ATP = beta-D-fructose 1,6-bisphosphate + ADP + H(+) [RHEA:16109]
Step 3 of 4: 6-phosphofructokinase (EC 2.7.1.11); diphosphate--fructose-6-phosphate 1-phosphotransferase (EC 2.7.1.90). Genes: SAMN04490243_0803 (A0A1I6FWE2)
  beta-D-fructose 6-phosphate + ATP = beta-D-fructose 1,6-bisphosphate + ADP + H(+) [RHEA:16109]
  beta-D-fructose 6-phosphate + diphosphate = beta-D-fructose 1,6-bisphosphate + phosphate + H(+) [RHEA:13613]
Step 4 of 4: fructose-bisphosphate aldolase (EC 4.1.2.13). Genes: SAMN04490243_0436 (A0A1I6FQD4)
  beta-D-fructose 1,6-bisphosphate = D-glyceraldehyde 3-phosphate + dihydroxyacetone phosphate [RHEA:14729]

Sub-pathway: D-glyceraldehyde 3-phosphate from glycerone phosphate
Step 1 of 1: triose-phosphate isomerase (EC 5.3.1.1). Genes: tpiA (SAMN04490243_2616, A0A1I6HE37)
  D-glyceraldehyde 3-phosphate = dihydroxyacetone phosphate [RHEA:18585]

Sub-pathway: pyruvate from D-glyceraldehyde 3-phosphate
Step 2 of 5: phosphoglycerate kinase (EC 2.7.2.3). Genes: pgk (SAMN04490243_1149, A0A1I6G2W5)
  (2R)-3-phosphoglycerate + ATP = (2R)-3-phospho-glyceroyl phosphate + ADP [RHEA:14801]
Step 3 of 5: phosphoglycerate mutase (2,3-diphosphoglycerate-dependent) (EC 5.4.2.11); phosphoglycerate mutase (2,3-diphosphoglycerate-independent) (EC 5.4.2.12). Genes: gpmI (SAMN04490243_0411, A0A1I6FQ53)
  (2R)-2-phosphoglycerate = (2R)-3-phosphoglycerate [RHEA:15901]
Step 4 of 5: phosphopyruvate hydratase (EC 4.2.1.11). Genes: eno (SAMN04490243_2739, A0A1I6HH19)
  (2R)-2-phosphoglycerate = phosphoenolpyruvate + H2O [RHEA:10164]
Step 5 of 5: pyruvate kinase (EC 2.7.1.40). Genes: SAMN04490243_1259 (A0A1I6G5D0)
  pyruvate + ATP = phosphoenolpyruvate + ADP + H(+) [RHEA:18157]

Not placed at a step:
Other members. Genes: SAMN04490243_2096 (A0A1I6H1X9)

Pathway: glycolysis (carbohydrate degradation) in Robiginitalea myxolifaciens.
